A KEGG organism pathway
Organism: Eriocheir sinensis (Chinese mitten crab) (Eukaryotes > Animals > other Arthropods > Crustaceans)
The steps and any description are KEGG's general ones. This genome's genes are matched to them by orthology.

Genes
* 127000275: alpha-(1,6)-fucosyltransferase-like isoform X1 [K00717; EC 2.4.1.68]
* FucT6 (127003519): alpha-(1,6)-fucosyltransferase-like isoform X1 [K00717; EC 2.4.1.68]
* 127000990: beta-1,4-galactosyltransferase 3-like [K07967; EC 2.4.1.22, 2.4.1.90, 2.4.1.38, 2.4.1.-]
* 126996441: carbohydrate sulfotransferase 4-like [K01022; EC 2.8.2.21]
* 126983898: carbohydrate sulfotransferase 1-like isoform X1 [K04746; EC 2.8.2.-]
* 126985457: carbohydrate sulfotransferase 6-like

This pathway is Glycosaminoglycan biosynthesis - keratan sulfate - Eriocheir sinensis (Chinese mitten crab).
KEGG pathway esn00533
Class: Metabolism > Glycan biosynthesis and metabolism

Keratan sulfate (KS) is a glycosaminoglycan with the basic disaccharide unit of N-acetyllactosamine, Gal(b1-4)GlcNAc(b1-3), with sulfate esters at C-6 of GlcNAc and Gal residues. There are two types of KS distinguished by the protein linkage: type I for N-linked via the N-glycan core structure and type II for O-linked via the O-glycan core 2 structure.
